Coenzyme A biosynthesis in Candidatus Thiodictyon syntrophicum

Class: Cofactor biosynthesis. Proteins placed by automatic annotation (unreviewed entries).

Sub-pathway: CoA from (R)-pantothenate
Step 1 of 5: pantothenate kinase (EC 2.7.1.33). Genes: coaX (THSYN_07620, A0A2K8U5H0)
  (R)-pantothenate + ATP = (R)-4'-phosphopantothenate + ADP + H(+) [RHEA:16373]
Step 3 of 5: phosphopantothenoylcysteine decarboxylase (EC 4.1.1.36); phosphopantothenate--cysteine ligase (CTP) (EC 6.3.2.5). Genes: coaBC (THSYN_20550, A0A2K8UCE4)
  N-[(R)-4-phosphopantothenoyl]-L-cysteine + H(+) = (R)-4'-phosphopantetheine + CO2 [RHEA:16793]
  (R)-4'-phosphopantothenate + L-cysteine + CTP = N-[(R)-4-phosphopantothenoyl]-L-cysteine + CMP + diphosphate + H(+) [RHEA:19397]
Step 4 of 5: pantetheine-phosphate adenylyltransferase (EC 2.7.7.3). Genes: coaD (THSYN_19625, A0A2K8UBI3)
  (R)-4'-phosphopantetheine + ATP + H(+) = 3'-dephospho-CoA + diphosphate [RHEA:19801]
Step 5 of 5: dephospho-CoA kinase (EC 2.7.1.24). Genes: coaE (THSYN_27930, A0A2K8UFQ1)
  3'-dephospho-CoA + ATP = ADP + CoA + H(+) [RHEA:18245]
